Biotin biosynthesis in Paradevosia shaoguanensis J5-3

Genome GCF_016801025.1 (Alphaproteobacteria); 5 of 8 orthologous groups present.

- UbiE, Ubiquinone/menaquinone biosynthesis C-methylase UbiE/MenG (COG2226): JNE37_RS02680 (WP_203065224.1, 270 aa), JNE37_RS07750 (WP_052015013.1, 232 aa), JNE37_RS07975 (WP_035092880.1, 254 aa), JNE37_RS09560 (WP_035037896.1, 247 aa), JNE37_RS10865 (WP_203066253.1, 270 aa), JNE37_RS11160 (WP_203062792.1, 286 aa), JNE37_RS12740 (WP_203063119.1, 207 aa), JNE37_RS13640 (WP_203063294.1, 205 aa), JNE37_RS15080 (WP_035030316.1, 322 aa), JNE37_RS22045 (WP_203064846.1, 264 aa)
- CypX, Cytochrome P450 (COG2124; EC 1.14.14.46): JNE37_RS20095 (WP_203064574.1, 413 aa)
- BioF, 7-keto-8-aminopelargonate synthetase (COG0156; EC 2.3.1.47): JNE37_RS01995 (WP_203065144.1, 398 aa), JNE37_RS03210 (WP_035031526.1, 426 aa), JNE37_RS13405 (WP_052014950.1, 436 aa)
- BioA, Adenosylmethionine-8-amino-7-oxononanoate aminotransferase (COG0161; EC 2.6.1.62): JNE37_RS00825 (WP_203065012.1, 449 aa), JNE37_RS08320 (WP_035090137.1, 440 aa)
- BirA2, Biotin-protein ligase (COG0340; EC 6.3.4.15): JNE37_RS19070 (WP_203064341.1, 248 aa)
Not found in this genome: BioW (COG1424), BioD (COG0132), BioB (COG0502)
